N-glycan degradation in Tolypocladium ophioglossoides CBS 100239

Class: Glycan metabolism. Proteins placed by automatic annotation (unreviewed entries).

Other members. Genes: TOPH_06119 (A0A0L0N5V2)
